Organism: Micromonospora siamensis. Proteins placed by automatic annotation (unreviewed entries).

Member: UDP-N-acetylglucosamine diphosphorylase (EC 2.7.7.23); glucosamine-1-phosphate N-acetyltransferase (EC 2.3.1.157). Genes: glmU (GA0074704_1376, A0A1C5HAU8)
  N-acetyl-alpha-D-glucosamine 1-phosphate + UTP + H(+) = UDP-N-acetyl-alpha-D-glucosamine + diphosphate [RHEA:13509]
  alpha-D-glucosamine 1-phosphate + acetyl-CoA = N-acetyl-alpha-D-glucosamine 1-phosphate + CoA + H(+) [RHEA:13725]

Pathway: LPS lipid A biosynthesis (bacterial outer membrane biogenesis) in Micromonospora siamensis.
